Phospholipid metabolism in Amycolatopsis sacchari

Class: Lipid metabolism. Proteins placed by automatic annotation (unreviewed entries).

Other members. Genes: SAMN05421835_13824 (A0A1I4CXJ2)
